MapMan bin: Protein biosynthesis > organelle machinery > mitochondrial ribosome > small ribosomal subunit proteome > component mtRPS17
Species: Zea mays
Database: MapMan bin assignment (PLAZA 5.0)
Identifier: 17.7.1.2.15
Parent bin: Protein biosynthesis > organelle machinery > mitochondrial ribosome > small ribosomal subunit proteome

Genes assigned to this bin (2):
- LOC100194399 (30S ribosomal protein S17, chloroplastic)
- LOC100283761 (30S ribosomal protein S17-like)
